Type VI secretion system in Candidatus Koribacter versatilis Ellin345

Genome GCF_000014005.1 (Acidobacteriota); 1 of 25 orthologous groups present.

- TssI, Type VI secretion system spike component VgrG/TssI (COG3501): ACID345_RS04390 (WP_011521660.1, 183 aa)
Not found in this genome: TssA (COG3515), TssB (COG3516), TssC (COG3517), TssD (COG3157), TssE (COG3518), TssF (COG3519), TssG (COG3520), TssJ (COG3521), TssK (COG3522), TssL (COG3455), TssM (COG3523), TssN (COG6047), TssO (COG6048), Fha1 (COG3456), PAAR (COG4104), TagF (COG3913), TagJ (COG4455), TagO (COG6040), Tai4 (COG6045), Tsi6 (COG6042), Tsi6 (COG6043), TsiV (COG6046), Tae4 (COG6044), VasL (COG6041)
